EMBL GEMs Rhizobium lusitanum P1 7, a genome-scale metabolic model of Rhizobium lusitanum P1 7: subsystems with one or two reactions
The model file names no subsystems; reactions are grouped by the subsystem or pathway that their identifiers have in BiGG, VMH, KEGG or MetaCyc, so a group may be only a fragment of its pathway.

Aromatic Acid Breakdown
- H+ [periplasm] + 3 Hydroxyphenylacetic acid [periplasm] → H+ [cytosol] + 3 Hydroxyphenylacetic acid [cytosol]. HPA permease, encoded by WP_037192147.1 or WP_037197748.1 or WP_092573632.1.
- H+ + NADH + O2 + 3 Hydroxyphenylacetic acid → H2O + NAD+ + 3-4-Dihydroxyphenylacetate in the cytosol. HPA monooxygenase (EC 1.14.14.9), encoded by WP_037197439.1 and WP_037197442.1.

Benzoate degradation
- CoA + 3-Oxoadipyl-CoA → Acetyl-CoA + Succinyl-CoA in the cytosol. 3-oxoadipyl-CoA thiolase (EC 2.3.1.174), encoded by WP_037192873.1 or WP_092573105.1.

Urea cycle and metabolism of amino groups
- 4-Aminobutanal + H2O + NADP+ → 4-Aminobutanoate + 2 H+ + NADPH in the cytosol. 4-Aminobutyraldehyde:NAD+ oxidoreductase (EC 1.2.1.3), encoded by WP_037192604.1.

Propanoate metabolism
- ATP + CoA + Propionate (n-C3:0) → AMP + Propanoyl-CoA + Diphosphate in the cytosol. Acetyl-CoA synthase (propionate) (EC 6.2.1.17), encoded by WP_047561000.1.
- CoA + NAD+ + (S)-Methylmalonate semialdehyde → CO2 + NADH + Propanoyl-CoA in the cytosol. (S)-Methylmalonate semialdehyde:NAD+ oxidoreductase (CoA-propanoylating) (EC 1.2.1.27), no gene assigned.

Nucleotides
- DAMP + DATP ⇌ 2 DADP in the cytosol. Adenylate kinase (d form), encoded by WP_037199961.1.
- ATP + H+ + Sulfate → Adenosine 5'-phosphosulfate + Diphosphate in the cytosol. Sulfate adenylyltransferase (EC 2.7.7.4), encoded by WP_092576840.1 and WP_092576843.1.

Coenzymes and prosthetic groups
- 5-amino-1-(5-phospho-D-ribosyl)imidazole + H2O → 4-Amino-5-hydroxymethyl-2-methylpyrimidine + Glycolaldehyde + 0.5 O2 + Phosphate in the cytosol. 4 amino 5 hydroxymethyl 2 methylpyrimidine synthetase, encoded by WP_037192254.1.

Purine metabolism (De novo)
- 5-amino-1-(5-phospho-D-ribosyl)imidazole + ATP + CO2 + H2O → 5-amino-1-(5-phospho-D-ribosyl)imidazole-4-carboxylate + ADP + 2 H+ + Phosphate in the cytosol. Phosphoribosylaminoimidazole carboxylase  ATP dependent, encoded by WP_037196597.1 and WP_092573439.1.

Stickland Reaction
- 2-Oxoglutarate + D-Alanine ⇌ D-Glutamate + Pyruvate in the cytosol. D-alanine transaminase (EC 2.6.1.21), encoded by WP_092574284.1.

1 2 Propanediol Catabolism
- H+ + NADH + Propanal ⇌ NAD+ + 1-Propanol in the cytosol. Alcohol dehydrogenase Propanal (EC 1.1.1.202), encoded by WP_092573262.1.
- CoA + NAD+ + Propanal ⇌ H+ + NADH + Propanoyl-CoA in the cytosol. Methylmalonate-semialdehyde dehydrogenase (propanol) (EC 1.2.1.87), encoded by WP_092572989.1.

Redox Metabolism
- Hydrogen peroxide + Methanol → Formaldehyde + 2 H2O in the cytosol. Peroxidase (multiple substrates) (EC 1.11.1.7), encoded by WP_037192550.1.
- Formaldehyde + H2O + NAD+ → Formate + 2 H+ + NADH in the cytosol. Aldehyde dehydrogenase  formaldehyde  NAD (EC 1.2.1.46), encoded by WP_028753517.1 or WP_037202644.1 or WP_037202882.1.

Ubiquinone Biosynthesis
- 2-Demethylmenaquinone 8 + S-Adenosyl-L-methionine + H+ → S-Adenosyl-L-homocysteine + Menaquinol 8 in the cytosol. S-adenosylmethione:2-demthylmenaquinone methyltransferase (menaquinone 8), encoded by WP_047639065.1.

Glycine, serine and threonine metabolism
- Betaine aldehyde + H2O + NAD+ → Glycine betaine + 2 H+ + NADH in the cytosol. Betaine-aldehyde dehydrogenase (EC 1.2.1.8), encoded by WP_028753517.1 or WP_092573016.1.

Alternate Carbon and Nitrogen source, Amines and Polyamines Metabolism
- Betaine aldehyde + H2O + NADP+ → Glycine betaine + 2 H+ + NADPH in the cytosol. Betaine-aldehyde dehydrogenase (EC 1.2.1.8), encoded by WP_028753517.1 or WP_092573016.1.
- H2O + Choline sulfate → Choline + H+ + Sulfate in the cytosol. CHOLINE-SULFATASE-RXN (EC 3.1.6.6), encoded by WP_092574454.1.

Starch and sucrose metabolism
- H2O + Cellobiose → 2 D-Glucose in the cytosol. Beta-glucosidase (EC 3.2.1.74), encoded by WP_092574886.1.
- H2O + Maltose → 2 D-Glucose in the cytosol. Alpha glucosidase (EC 3.2.1.20), encoded by WP_037199053.1 or WP_092575783.1.

Cellulose Metabolism
- Phosphate + Cellobiose ⇌ D-Glucose 1-phosphate + D-Glucose in the cytosol. Cellobiose phosphorylase (EC 2.4.1.20), encoded by WP_092573100.1.

Other function
- Choline + FAD → Betaine aldehyde + FADH2 in the cytosol. Choline dehydrogenase  FAD dependent (EC 1.1.99.1), encoded by WP_092574573.1.

Transport, ABC system
- ATP [cytosol] + H2O [cytosol] + Choline sulfate [periplasm] → ADP [cytosol] + H+ [cytosol] + Phosphate [cytosol] + Choline sulfate [cytosol]. Choline sulfate ABC transporter, encoded by WP_037200193.1 and WP_037200201.1 and WP_037200337.1.
- ATP [cytosol] + H2O [cytosol] + Urea [periplasm] → ADP [cytosol] + H+ [cytosol] + Phosphate [cytosol] + Urea [cytosol]. Urea transport via ABC system (periplasm), encoded by WP_037195192.1 and WP_037195196.1 and WP_037195197.1 and WP_037197637.1 and WP_092573304.1.

Folate biosynthesis
- Dihydroneopterin → Glycolaldehyde + 2 Amino 4 hydroxy 6 hydroxymethyl 7 8 dihydropteridine in the cytosol. Dihydroneopterin aldolase, encoded by WP_034504785.1.
- 4-Aminobenzoate + 2 Amino 4 hydroxy 6 hydroxymethyl 7 8 dihydropteridine → Dihydropteroate + H2O in the cytosol. Dihydropteroate synthase, encoded by WP_092573807.1.

Riboflavin metabolism
- GTP + 3 H2O → Formate + 2 H+ + Diphosphate + 2 5 Diamino 6 hydroxy 4 5 phosphoribosylamino pyrimidine in the cytosol. GTP cyclohydrolase II, encoded by WP_037199489.1 or WP_047560687.1.
- H+ + H2O + 2 5 Diamino 6 hydroxy 4 5 phosphoribosylamino pyrimidine → 5-Amino-6-(5'-phosphoribosylamino)uracil + Ammonium in the cytosol. Diaminohydroxyphosphoribosylaminopyrimidine deaminase, encoded by WP_028003124.1 or WP_092572789.1.

Tetrahydrobiopterin
- H+ + NADH + 6,7-Dihydrobiopterin → NAD+ + Tetrahydrobiopterin in the cytosol. 6,7-dihydropteridine reductase (EC 1.5.1.34), no gene assigned.

Methane metabolism
- Formate + NAD+ → CO2 + NADH in the cytosol. Formate dehydrogenase (EC 1.2.1.2), encoded by (WP_092572797.1 and WP_092573216.1) or (WP_092573216.1 and WP_092573573.1) or (WP_037196755.1 and WP_092573213.1 and WP_092573214.1 and WP_092573215.1).

Photosynthesis
- H+ + NADP+ + 2 Reduced ferredoxin ⇌ NADPH + 2 Oxidized ferredoxin in the cytosol. Ferredoxin---NADP+ reductase (EC 1.18.1.2), no gene assigned.

Glycolysis
- FAD [cytosol] + D-Gluconate [periplasm] ⇌ FADH2 [cytosol] + 2-Dehydro-D-gluconate [periplasm]. GADktpp (EC 1.1.99.3), encoded by WP_037192910.1 and WP_092575717.1.

Membrane Metabolism
- 5 L Glutamyl L alanine → L-Alanine + 5-Oxoproline in the cytosol. GGLUCT2, no gene assigned.

Glucan Metabolism
- 3 H2O + Beta-1,3/1,4-glucan (Barley, n=4, Glc beta1->3,4 Glc) → 4 D-Glucose in the cytosol. Glucan hydrolysis by beta-1,4- and beta-1,3 glucosidase, encoded by WP_037201156.1 or WP_092574886.1.
- 5 H2O + Beta-1,3/1,4-glucan (Barley, n=6, Glc beta1->3,4 Glc) → 6 D-Glucose in the cytosol. Glucan hydrolysis by beta-1,4- and beta-1,3 glucosidase, encoded by WP_037201156.1 or WP_092574886.1.

Glyoxylate Metabolism
- Glyoxylate + H+ + NADH → Glycolate + NAD+ in the cytosol. Glycolate dehydrogenase (NAD) (EC 1.1.1.79), encoded by WP_037197473.1 or WP_092573307.1.
- Glyoxylate + H+ + NADPH → Glycolate + NADP+ in the cytosol. Glycolate dehydrogenase (NADP) (EC 1.1.1.79), encoded by WP_037197473.1 or WP_092573307.1.

Calvin cycle/Pentose phosphate pathway
- (R)-S-Lactoylglutathione ⇌ Reduced glutathione + Methylglyoxal in the cytosol. Glyoxalase I; Ni-dependent (EC 4.4.1.5), encoded by WP_047638040.1.

Purine metabolism
- Guanosine + H2O → Guanine + D-Ribose in the cytosol. Gnnuc (EC 3.2.2.8), encoded by WP_047556196.1.

Glutathione metabolism
- 2 Reduced glutathione + Hydrogen peroxide → Oxidized glutathione + 2 H2O in the cytosol. Glutathione peridoxase (EC 1.11.1.9), encoded by WP_037192437.1.
- ATP + 2 H2O + 5-Oxoproline → ADP + L-Glutamate + H+ + Phosphate in the cytosol. 5-Oxoproline amidohydrolase (ATP-hydrolysing) (ir) (EC 3.5.2.9), encoded by WP_037192975.1 or WP_051963313.1.

Terpenoid backbone biosynthesis
- Hydroxymethylglutaryl CoA → Acetoacetate + Acetyl-CoA in the cytosol. Hydroxymethylglutaryl-CoA lyase (EC 4.1.3.4), encoded by WP_092572897.1.
- 2-C-methyl-D-erythritol 2,4-cyclodiphosphate + NADPH → 1-hydroxy-2-methyl-2-(E)-butenyl 4-diphosphate + H2O + NADP+ in the cytosol. 2C-methyl-D-erythritol 2,4 cyclodiphosphate dehydratase, encoded by WP_037195836.1.

Energy Metabolism
- 2 H+ [cytosol] + H2 [cytosol] + Menaquinone 8 [cytosol] → Menaquinol 8 [cytosol] + 2 H+ [extracellular space]. Hydrogenase (menaquinone8: 2 protons), encoded by WP_004112862.1 and WP_004112865.1 and WP_004112868.1.
- FADH2 + 2 NAD+ + Ferredoxin (reduced form 4:2) ⇌ FAD + 2 NADH + Ferredoxin (oxidized form 4:2) in the cytosol. NAD:FAD oxidoreductase, encoded by WP_004126048.1 and WP_004126051.1.

Pyrimidine metabolism
- Cytidine + ITP → CMP + H+ + IDP in the cytosol. ITP:cytidine 5'-phosphotransferase (EC 2.7.1.48), encoded by WP_037203077.1.
- ITP + Uridine → H+ + IDP + UMP in the cytosol. Uridine kinase (ITP:Uridine) (EC 2.7.1.48), encoded by WP_037203077.1.

Fatty acid elongation
- Acetyl-CoA + 20 H+ + 7 Malonyl-CoA + 14 NADPH → 7 CO2 + 8 CoA + 6 H2O + Hexadecanoate (n-C16:0) + 14 NADP+ in the cytosol. B-ketoacyl synthetase (palmitate, n-C16:0) (EC 2.3.1.85), encoded by WP_004125883.1 and WP_092572986.1.

Channel-type facilitator
- Potassium [cytosol] + H+ [extracellular space] → H+ [cytosol] + Potassium [extracellular space]. Potassium transport out via proton antiport, encoded by WP_037193735.1 or WP_092572865.1 or WP_092572866.1 or WP_092572867.1 or WP_092572868.1 or WP_092572869.1.
- Nitrite [cytosol] → Nitrite [extracellular space]. Nitrite transport, extracellular, encoded by WP_092576365.1.

Laminarine Metabolism
- H2O + Laminaribiose → 2 D-Glucose in the cytosol. Laminaribiase, encoded by WP_092574886.1.
- 14 H2O + Laminarin (n=30 repeat units, beta -1,3 glc) → 15 Laminaribiose in the extracellular space. Laminarinase (extracellular), encoded by WP_037201156.1.

Inositol phosphate metabolism
- D-Glucose 6-phosphate → 1D-myo-Inositol 1-phosphate in the cytosol. Myo Inositol 1 phosphate synthase (EC 5.5.1.4), encoded by WP_037192805.1 or WP_092575516.1.

Inositol Metabolism
- CoA + Malonate semialdehyde + NAD+ → Acetyl-CoA + CO2 + NADH in the cytosol. Methylmalonate-semialdehyde dehydrogenase (malonic semialdehyde) (EC 1.2.1.27), encoded by WP_092572989.1.

Nicotinate and nicotinamide metabolism
- H+ + Nicotinate + 5-Phospho-alpha-D-ribose 1-diphosphate → Nicotinate D-ribonucleotide + Diphosphate in the cytosol. NAPRTase (EC 2.4.2.11), encoded by WP_037200368.1.

Other
- H+ + Ammonia ⇌ Ammonium in the cytosol. Ammomnium proton dissociation, spontaneous (no gene).

Biomass and maintenance functions
- ATP + H2O → ADP + H+ + Phosphate in the cytosol. Nucleoside-triphosphatase (ATP) (EC 3.6.4.9), encoded by WP_034503653.1 or WP_037199239.1.
- ATP + H2O → ADP + H+ + Phosphate in the cytosol. ATP maintenance requirement (EC 3.6.1.15, 3.6.1.3, 3.6.1.5), spontaneous (no gene).

ORN transport
- ATP [cytosol] + H2O [cytosol] + Ornithine [extracellular space] → ADP [cytosol] + H+ [cytosol] + Ornithine [cytosol] + Phosphate [cytosol]. Ornithine transport via ABC system (EC 3.6.3.21), encoded by WP_092574274.1 and WP_092574278.1 and WP_092574747.1 and WP_092574750.1.

Photorespiration/Glyoxylate Degredation
- H+ + Oxalate → CO2 + Formate in the cytosol. Oxalate decarboxylase (EC 4.1.1.2), encoded by WP_037197035.1 or WP_047559473.1 or WP_092573274.1.

Gluconeogenesis
- H+ + Pyruvate + Lipoamide → CO2 + S-Acetyldihydrolipoamide in the cytosol. Pyruvate dehydrogenase (lipoamide) (EC 1.2.4.1), encoded by WP_037201960.1.
- CoA + S-Acetyldihydrolipoamide ⇌ Acetyl-CoA + Dihydrolipoamide in the cytosol. Pyruvate dehydrogenase (dihydrolipoamide) reversible (EC 2.3.1.12), no gene assigned.

Homogentisate Pathway
- O2 + L-Phenylalanine + Tetrahydrobiopterin → H2O + L-Tyrosine + 6,7-Dihydrobiopterin in the cytosol. L-Phenylalanine,tetrahydrobiopterin:oxygen oxidoreductase (4-hydroxylating) Phenylalanine, tyrosine and tryptophan biosynthesis EC:1.14.16.1, encoded by WP_047558656.1.

Respiration
- ATP + Diphosphate → ADP + Inorganic triphosphate in the cytosol. Polyphosphate kinase, encoded by WP_037192980.1 or WP_047552932.1.
- ATP + Phosphate → ADP + Diphosphate in the cytosol. Polyphosphate kinase, encoded by WP_037192980.1.

Vitamin B6 metabolism
- O2 + Pyridoxine → Hydrogen peroxide + Pyridoxal in the cytosol. Pyridoxine oxidase (EC 1.4.3.5), encoded by WP_037198592.1.

PEP-dependent transporter
- Phosphoenolpyruvate [cytosol] + D-Sorbitol [extracellular space] → Pyruvate [cytosol] + D-Sorbitol 6-phosphate [cytosol]. D-sorbitol transport via PEP:Pyr PTS, no gene assigned.

Secondary transporters
- H+ [extracellular space] + D-Sorbitol [extracellular space] → H+ [cytosol] + D-Sorbitol [cytosol]. D sorbitol transport in via proton symport, no gene assigned.

Alanine, aspartate and glutamate metabolism
- Pyruvate + L-Serine ⇌ L-Alanine + Hydroxypyruvate in the cytosol. Serine-pyruvate aminotransferase (EC 2.6.1.51), encoded by WP_037197032.1.

Oxidoreduction of electron transfer metabolites
- H+ + NADPH + Succinyl-CoA ⇌ CoA + NADP+ + Succinic semialdehyde in the cytosol. Succinyl-coA reductase (NADPH) (EC 1.2.1.76), encoded by WP_092576551.1.

SUCC transport
- ATP [cytosol] + H2O [cytosol] + Succinate [extracellular space] → ADP [cytosol] + H+ [cytosol] + Phosphate [cytosol] + Succinate [cytosol]. Succinate transport via ABC system, encoded by WP_051963215.1.

Cofactor and Prosthetic Group Metabolism
- Hydrogen peroxide + Reduced thioredoxin → 2 H2O + Oxidized thioredoxin in the cytosol. Hydrogen peroxide reductase (thioredoxin) (EC 1.11.1.16), encoded by WP_037192437.1 or (WP_037195551.1 and WP_037202328.1).

Thiamine metabolism
- H2O + Thiamin → 4-Amino-5-hydroxymethyl-2-methylpyrimidine + 4-Methyl-5-(2-hydroxyethyl)-thiazole + H+ in the cytosol. Thiaminase (EC 3.5.99.2), no gene assigned.

Tryptophan metabolism
- 2-Oxoglutarate + L-Tryptophan ⇌ L-Glutamate + Indolepyruvate in the cytosol. Tryptophan transaminase (EC 2.6.1.27), encoded by WP_037193196.1 or WP_037198112.1 or WP_037199473.1 or WP_047641031.1 or WP_051963385.1 or WP_092577329.1.

UREA CYCLE
- 2 H+ + H2O + Urea → CO2 + 2 Ammonium in the cytosol. Urease (EC 3.5.1.5), encoded by (WP_034503828.1 and WP_037195179.1 and WP_037195184.1) or (WP_034503828.1 and WP_037195171.1 and WP_037195173.1 and WP_037195175.1 and WP_037195179.1 and WP_037195184.1 and WP_037195190.1).